ecModel_batch_curated (Yeast-Species-GEMs, ec_Dekkera_bruxellensis_GEM): Arginine biosynthesis
Organism: Brettanomyces bruxellensis
30 reactions and 14 genes.

reaction | equation | compartment | EC | gene rule | PMID
ornithine carbamoyltransferase | carbamoyl phosphate + ornithine => H+ + L-citrulline + phosphate | cytoplasm | 2.1.3.3 | A0A3F2XXJ9_DEKBR | -
argininosuccinate synthase | ATP + L-aspartate + L-citrulline => (N(omega)-L-arginino)succinic acid + AMP + diphosphate + H+ | cytoplasm | 6.3.4.5 | A0A3F2Y6D1_DEKBR | -
argininosuccinate lyase | (N(omega)-L-arginino)succinic acid => fumarate + L-arginine | cytoplasm | 4.3.2.1 | ARG4 | -
argininosuccinate lyase (reversible) | fumarate + L-arginine => (N(omega)-L-arginino)succinic acid | cytoplasm | 4.3.2.1 | ARG4 | -
argininosuccinate synthase (reversible) | (N(omega)-L-arginino)succinic acid + AMP + diphosphate + H+ => ATP + L-aspartate + L-citrulline | cytoplasm | 6.3.4.5 | A0A3F2Y6D1_DEKBR | -
aspartate transaminase (arm) | 2-oxoglutarate + L-aspartate => pmet_r_0216 | cytoplasm | - | A0A3F2Y338_DEKBR or A0A3F2XY64_DEKBR | -
aspartate transaminase (No1) | pmet_r_0216 + 5.2411e-07 prot_A0A3F2Y338 => L-glutamate + oxaloacetate | cytoplasm | - | A0A3F2Y338_DEKBR | -
glutamate dehydrogenase (NAD) | H2O + L-glutamate + NAD => 2-oxoglutarate + ammonium + H+ + NADH | cytoplasm | 1.4.1.2 | A0A3F2Y336_DEKBR | -
glutamate dehydrogenase (NADP) | 2-oxoglutarate + ammonium + H+ + NADPH => H2O + L-glutamate + NADP(+) | cytoplasm | 1.4.1.4 | A0A3F2Y202_DEKBR | -
glutamine synthetase (No1) | ammonium + ATP + L-glutamate + 5.2709e-06 prot_A0A3F2Y5F6 => ADP + H+ + L-glutamine + phosphate | cytoplasm | - | A0A3F2Y5F6_DEKBR | -
aspartate transaminase (reversible) (arm) | L-glutamate + oxaloacetate => pmet_r_0216_REV | cytoplasm | - | A0A3F2Y338_DEKBR or A0A3F2XY64_DEKBR | -
aspartate transaminase (reversible) (No1) | 4.1459e-07 prot_A0A3F2Y338 + pmet_r_0216_REV => 2-oxoglutarate + L-aspartate | cytoplasm | - | A0A3F2Y338_DEKBR | -
L-erythro-4-hydroxyglutamate:2-oxoglutarate aminotransferase (No1) | 2-oxoglutarate + erythro-4-hydroxy-L-glutamic acid + 8.6266e-07 prot_A0A3F2Y338 => 4-hydroxy-2-oxoglutarate + L-glutamate | cytoplasm | - | A0A3F2Y338_DEKBR | -
aspartate transaminase (reversible) (No2) | 4.1459e-07 prot_A0A3F2XY64 + pmet_r_0216_REV => 2-oxoglutarate + L-aspartate | cytoplasm | - | A0A3F2XY64_DEKBR | -
aspartate transaminase (No2) | pmet_r_0216 + 5.2411e-07 prot_A0A3F2XY64 => L-glutamate + oxaloacetate | cytoplasm | - | A0A3F2XY64_DEKBR | -
urea carboxylase | ATP + bicarbonate + urea => ADP + H+ + phosphate + urea-1-carboxylic acid | cytoplasm | 3.5.1.54, 6.3.4.6 | A0A3F2Y0A4_DEKBR or Dekkera_bruxellensis@Seq_4047 | -
allophanate hydrolase | 3 H+ + H2O + urea-1-carboxylic acid => 2 ammonium + 2 CO2 | cytoplasm | 3.5.1.54, 6.3.4.6 | A0A3F2Y0A4_DEKBR or Dekkera_bruxellensis@Seq_4047 | -
acetylglutamate kinase | ATP + N-acetyl-L-glutamate => ADP + N-acetyl-L-gamma-glutamyl phosphate | mitochondrion | 1.2.1.38, 2.7.2.8 | Dekkera_bruxellensis@Seq_1919 | -
N-acetyl-g-glutamyl-phosphate reductase | H+ + N-acetyl-L-gamma-glutamyl phosphate + NADPH => 2-acetamido-5-oxopentanoate + NADP(+) + phosphate | mitochondrion | 1.2.1.38, 2.7.2.8 | Dekkera_bruxellensis@Seq_1919 | -
acteylornithine transaminase | 2-acetamido-5-oxopentanoate + L-glutamate => 2-oxoglutarate + N(2)-acetyl-L-ornithine | mitochondrion | 2.6.1.11 | A0A3F2Y696_DEKBR | -
L-alanine transaminase | 2-oxoglutarate + L-alanine => L-glutamate + pyruvate | mitochondrion | 2.6.1.2 | A0A3F2Y8C3_DEKBR | -
L-alanine transaminase (reversible) | L-glutamate + pyruvate => 2-oxoglutarate + L-alanine | mitochondrion | 2.6.1.2 | A0A3F2Y8C3_DEKBR | -
L-erythro-4-hydroxyglutamate:2-oxoglutarate aminotransferase (No1) | 2-oxoglutarate [mitochondrion] + erythro-4-hydroxy-L-glutamic acid [mitochondrion] + 8.6266e-07 prot_A0A3F2XY64 [cytoplasm] => 4-hydroxy-2-oxoglutarate [mitochondrion] + L-glutamate [mitochondrion] | several | - | A0A3F2XY64_DEKBR | -
aspartate transaminase (No1) | L-glutamate [mitochondrion] + oxaloacetate [mitochondrion] + 4.1459e-07 prot_A0A3F2XY64 [cytoplasm] => 2-oxoglutarate [mitochondrion] + L-aspartate [mitochondrion] | several | - | A0A3F2XY64_DEKBR | -
N-acteylglutamate synthase (No1) | acetyl-CoA [mitochondrion] + L-glutamate [mitochondrion] + 0.0012626 prot_A0A3F2Y298 [cytoplasm] => CoA [mitochondrion] + H+ [mitochondrion] + N-acetyl-L-glutamate [mitochondrion] | several | - | A0A3F2Y298_DEKBR | -
N-acteylglutamate synthase (reversible) (No1) | CoA [mitochondrion] + H+ [mitochondrion] + N-acetyl-L-glutamate [mitochondrion] + 0.00035613 prot_A0A3F2Y298 [cytoplasm] => acetyl-CoA [mitochondrion] + L-glutamate [mitochondrion] | several | - | A0A3F2Y298_DEKBR | -
aspartate transaminase (No1) | 2-oxoglutarate [peroxisome] + L-aspartate [peroxisome] + 5.2411e-07 prot_A0A3F2Y338 [cytoplasm] => L-glutamate [peroxisome] + oxaloacetate [peroxisome] | several | - | A0A3F2Y338_DEKBR | -
tyrosine transaminase (No1) | 3-(4-hydroxyphenyl)pyruvate [peroxisome] + L-glutamate [peroxisome] + 4.1459e-07 prot_A0A3F2Y338 [cytoplasm] => 2-oxoglutarate [peroxisome] + L-tyrosine [peroxisome] | several | - | A0A3F2Y338_DEKBR | -
L-erythro-4-hydroxyglutamate:2-oxoglutarate aminotransferase (No1) | 2-oxoglutarate [peroxisome] + erythro-4-hydroxy-L-glutamic acid [peroxisome] + 8.6266e-07 prot_A0A3F2Y338 [cytoplasm] => 4-hydroxy-2-oxoglutarate [peroxisome] + L-glutamate [peroxisome] | several | - | A0A3F2Y338_DEKBR | -
aspartate transaminase (reversible) (No1) | L-glutamate [peroxisome] + oxaloacetate [peroxisome] + 4.1459e-07 prot_A0A3F2Y338 [cytoplasm] => 2-oxoglutarate [peroxisome] + L-aspartate [peroxisome] | several | - | A0A3F2Y338_DEKBR | -

Genes: Dekkera_bruxellensis@Seq_1919, A0A3F2Y696_DEKBR, A0A3F2Y0A4_DEKBR, Dekkera_bruxellensis@Seq_4047, ARG4, A0A3F2Y6D1_DEKBR, A0A3F2Y336_DEKBR, A0A3F2Y202_DEKBR, A0A3F2Y8C3_DEKBR, A0A3F2XXJ9_DEKBR, A0A3F2Y338_DEKBR, A0A3F2XY64_DEKBR, A0A3F2Y5F6_DEKBR, A0A3F2Y298_DEKBR